Ubiquinone and other terpenoid-quinone biosynthesis in Methanocaldococcus fervens AG86
Subsystem of KBase model GCF_000023985.1, a genome-scale metabolic model of Methanocaldococcus fervens AG86. It holds 12 reactions and 2 genes.
The model file names no subsystems; reactions are grouped by the subsystem or pathway that their identifiers have in BiGG, VMH, KEGG or MetaCyc, so a group may be only a fragment of its pathway.

reaction | equation | compartment | EC | gene rule | PMID
rxn00527_c0: L-Tyrosine:2-oxoglutarate aminotransferase | 2-Oxoglutarate + L-Tyrosine <-> L-Glutamate + p-hydroxyphenylpyruvate | cytosol | 2.6.1.1, 2.6.1.5, 2.6.1.57 | (MEFER_RS07395 and hisC) or (MEFER_RS07395 and hisC) | -
rxn03397_c0 | S-Adenosyl-L-methionine + 2-Octaprenyl-6-methoxy-1,4-benzoquinone -> S-Adenosyl-homocysteine + H+ + 2-Octaprenyl-3-methyl-6-methoxy-1,4-benzoquinone | cytosol | 2.1.1.201 | - | -
rxn04139_c0: 2-Octaprenyl-3-methyl-6-methoxy-1,4-benzoquinone ,NADPH2:oxygen oxidoreductase | NADPH + O2 + H+ + 2-Octaprenyl-3-methyl-6-methoxy-1,4-benzoquinone -> H2O + NADP + 2-Octaprenyl-3-methyl-5-hydroxy-6-methoxy-1,4-benzoquinone | cytosol | 1.14.13.- | - | -
rxn11946_c0: 3-demethylubiquinone-9 3-o-methyltransferase | S-Adenosyl-L-methionine + 2-Octaprenyl-3-methyl-5-hydroxy-6-methoxy-1,4-benzoquinone -> S-Adenosyl-homocysteine + H+ + Ubiquinone-8 | cytosol | 2.1.1.64 | - | -
rxn03893_c0: all-trans-octaprenyl-diphosphate:4-hydroxybenzoate 3-octaprenyltransferase | 4-Hydroxybenzoate + Farnesylfarnesylgeraniol -> PPi + H+ + 3-Octaprenyl-4-hydroxybenzoate | cytosol | 2.5.1.-, 2.5.1.39 | - | -
rxn03393_c0: 3-octaprenyl-4-hydroxybenzoate carboxy-lyase | H+ + 3-Octaprenyl-4-hydroxybenzoate -> CO2 + 2-Octaprenylphenol | cytosol | 4.1.1.- | - | -
rxn03394_c0: rxn03394 | NADPH + O2 + H+ + 2-Octaprenylphenol -> H2O + NADP + 2-Octaprenyl-6-hydroxyphenol | cytosol | 1.14.13.- | - | -
rxn03395_c0: S-adenosyl-L-methionine:3-(all-trans-octaprenyl)benzene-1,2-diol 2-O-methyltransferase | S-Adenosyl-L-methionine + 2-Octaprenyl-6-hydroxyphenol -> S-Adenosyl-homocysteine + H+ + 2-Octaprenyl-6-methoxyphenol | cytosol | 2.1.1.222 | - | -
rxn01258_c0: Chorismate hydroxymutase | Chorismate -> Isochorismate | cytosol | 5.4.4.2, 5.4.99.6 | - | -
rxn02832_c0: (1R,6R)-6-hydroxy-2-succinylcyclohexa-2,4-diene-1-carboxylate hydrolyase (2-succinylbenzoate-forming) | SHCHC -> H2O + Succinylbenzoate | cytosol | 4.2.1.113 | - | -
rxn02831_c0: O-Succinylbenzoate:CoA ligase (AMP-forming) | ATP + CoA + Succinylbenzoate -> PPi + AMP + H+ + Succinylbenzoyl-CoA | cytosol | 6.2.1.26 | - | -
rxn02898_c0: O-Succinylbenzoyl-CoA 1,4-dihydroxy-2-naphthoate-lyase | Succinylbenzoyl-CoA -> CoA + 1-4-Dihydroxy-2-naphthoate | cytosol | 4.1.3.36 | - | -